Organism: Beta vulgaris
Source: MapMan bin assignment (PLAZA 5.0)

Genes assigned to this bin (2):
- EL10Ac6g13279
- EL10Ac6g13281

MapMan bin: Protein biosynthesis > translation elongation > eEF5 poly-P/G elongation factor activity > poly-P/G elongation factor (eEF5/eIF5A)
Identifier: 17.5.3.1
Parent bin: Protein biosynthesis > translation elongation > eEF5 poly-P/G elongation factor activity
